# Glyoxylate and dicarboxylate metabolism - Sarcophilus harrisii (Tasmanian devil)
KEGG pathway shr00630
Organism: Sarcophilus harrisii (Tasmanian devil) (Eukaryotes > Animals > Mammals > other Metatheria)
Projected from a reference pathway through KEGG orthologs, so not all of it need apply to this organism.
Class: Metabolism > Carbohydrate metabolism

[Propanoyl-CoA metabolism, propanoyl-CoA => succinyl-CoA (module M00741, complete in this genome)]
1) Propanoyl-CoA => (S)-Methylmalonyl-CoA. ATP + Propanoyl-CoA + HCO3- <=> ADP + Orthophosphate + (S)-Methylmalonyl-CoA (R01859, EC 6.4.1.3). Catalysed by propionyl-CoA carboxylase alpha subunit: PCCA (100934088); propionyl-CoA carboxylase beta subunit: PCCB (100932360).
2) (S)-Methylmalonyl-CoA => (R)-Methylmalonyl-CoA. (R)-Methylmalonyl-CoA <=> (S)-Methylmalonyl-CoA (R02765, EC 5.1.99.1). Catalysed by methylmalonyl-CoA/ethylmalonyl-CoA epimerase: MCEE (100923109).
3) (R)-Methylmalonyl-CoA <=> Succinyl-CoA (R00833, EC 5.4.99.2). Catalysed by methylmalonyl-CoA mutase: MMUT (100922918).

[Photorespiration (module M00532, partly present)]
1) D-Ribulose 1,5-bisphosphate => 2-Phosphoglycolate + 3-Phospho-D-glycerate. Reaction R03140. No gene is listed for this step.
2) 2-Phosphoglycolate => Glycolate. 2-Phosphoglycolate + H2O <=> Glycolate + Orthophosphate (R01334, EC 3.1.3.18). Catalysed by phosphoglycolate phosphatase: 100915003, PGP (116420497).
3) Glycolate + Oxygen <=> Glyoxylate + Hydrogen peroxide (R00475, EC 1.1.3.15). Catalysed by (S)-2-hydroxy-acid oxidase: HAO2 (100917866), HAO1 (100934832).
4) Hydrogen peroxide => Oxygen. 2 Hydrogen peroxide <=> Oxygen + 2 H2O (R00009, EC 1.11.1.6). Catalysed by catalase: CAT (100921016).
5) From the product of step 3: Glyoxylate + L-Glutamate => 2-Oxoglutarate + Glycine. Glycine + 2-Oxoglutarate <=> Glyoxylate + L-Glutamate (R00372, EC 2.6.1.44). Catalysed by alanine-glyoxylate transaminase / (R)-3-amino-2-methylpropionate-pyruvate transaminase: AGXT2 (100917044); alanine-glyoxylate transaminase / serine-glyoxylate transaminase / serine-pyruvate transaminase: AGXT (100921337).
Alternative to step 5: Glyoxylate => Glycine. L-Alanine + Glyoxylate <=> Pyruvate + Glycine (R00369, EC 2.6.1.44). Catalysed by alanine-glyoxylate transaminase / (R)-3-amino-2-methylpropionate-pyruvate transaminase: AGXT2; alanine-glyoxylate transaminase / serine-glyoxylate transaminase / serine-pyruvate transaminase: AGXT.
6) Glycine => L-Serine. 5,10-Methylenetetrahydrofolate + Glycine + H2O <=> Tetrahydrofolate + L-Serine (R00945, EC 2.1.2.1). Catalysed by glycine hydroxymethyltransferase: SHMT1 (100923413), SHMT2 (100933854).
7) L-Serine + Glyoxylate <=> Hydroxypyruvate + Glycine (R00588, EC 2.6.1.45). Catalysed by alanine-glyoxylate transaminase / serine-glyoxylate transaminase / serine-pyruvate transaminase: AGXT.
8) Hydroxypyruvate => D-Glycerate. D-Glycerate + NAD+ <=> Hydroxypyruvate + NADH + H+ (R01388, EC 1.1.1.81). Catalysed by glyoxylate/hydroxypyruvate reductase: GRHPR (100928696). Alternatively: D-Glycerate + NADP+ <=> Hydroxypyruvate + NADPH + H+ (R01392, EC 1.1.1.79, 1.1.1.81). Catalysed by glyoxylate/hydroxypyruvate reductase: GRHPR.
9) D-Glycerate => 3-Phospho-D-glycerate. Reaction R01514. No gene is listed for this step.
10) From the product of step 7: Glycine => Ammonia. Glycine + Tetrahydrofolate + NAD+ <=> 5,10-Methylenetetrahydrofolate + Ammonia + CO2 + NADH + H+ (R01221, EC 1.4.1.27). Catalysed by glycine cleavage system P protein (glycine dehydrogenase): GLDC (100930588); dihydrolipoyl dehydrogenase: DLD (100928831); glycine cleavage system T protein (aminomethyltransferase): AMT (100933552).

[Glyoxylate cycle (module M00012, partly present)]
1) Acetyl-CoA + Oxaloacetate <=> Citrate. Citrate + CoA <=> Acetyl-CoA + H2O + Oxaloacetate (R00351, EC 2.3.3.1). Catalysed by citrate synthase: CS (100923189).
2) Citrate <=> cis-Aconitate. Citrate <=> cis-Aconitate + H2O (R01325, EC 4.2.1.3). Catalysed by aconitate hydratase: ACO1 (100919050), ACO2 (100923013).
3) cis-Aconitate <=> Isocitrate. Isocitrate <=> cis-Aconitate + H2O (R01900, EC 4.2.1.3). Catalysed by aconitate hydratase: ACO1, ACO2.
4) Isocitrate => Glyoxylate. Reaction R00479. No gene is listed for this step.
5) Acetyl-CoA + Glyoxylate => (S)-Malate. Reaction R00472 or R00473 then R10612. No gene is listed for this step.
6) (S)-Malate <=> Oxaloacetate. (S)-Malate + NAD+ <=> Oxaloacetate + NADH + H+ (R00342, EC 1.1.1.37). Catalysed by malate dehydrogenase: MDH1 (100925139); malate dehydrogenase: MDH2 (100927693).

[Further reactions]
Acetyl-CoA => Acetoacetyl-CoA. 2 Acetyl-CoA <=> CoA + Acetoacetyl-CoA (R00238, EC 2.3.1.9). Catalysed by acetyl-CoA C-acetyltransferase: ACAT2 (100913429), ACAT1 (100925426).
(2S)-Ethylmalonyl-CoA <=> (2R)-Ethylmalonyl-CoA (R09979, EC 5.1.99.1). Catalysed by methylmalonyl-CoA/ethylmalonyl-CoA epimerase: MCEE.
Glycolate <=> Glyoxylate. Glycolate + NADP+ <=> Glyoxylate + NADPH + H+ (R00465, EC 1.1.1.79). Catalysed by glyoxylate/hydroxypyruvate reductase: GRHPR.
L-Glutamate => L-Glutamine. ATP + L-Glutamate + Ammonia <=> ADP + Orthophosphate + L-Glutamine (R00253, EC 6.3.1.2). Catalysed by glutamine synthetase: GLUL (100930718).
Hydroxypyruvate <=> 2-Hydroxy-3-oxopropanoate (R01394, EC 5.3.1.22). Catalysed by hydroxypyruvate isomerase: HYI (100933085).
D-Glycerate => 2-Phospho-D-glycerate. D-Glycerate + ATP <=> 2-Phospho-D-glycerate + ADP (R08572, EC 2.7.1.165). Catalysed by glycerate 2-kinase: GLYCTK (100918619).
Acetate => Acetyl-CoA. ATP + Acetate + CoA <=> AMP + Diphosphate + Acetyl-CoA (R00235, EC 6.2.1.1). Catalysed by acetyl-CoA synthetase: ACSS1 (100922692), ACSS2 (100929111).
4-Hydroxy-2-oxoglutarate <=> Pyruvate + Glyoxylate (R00470, EC 4.1.3.16). Catalysed by 4-hydroxy-2-oxoglutarate aldolase: HOGA1 (100929176).
N-Formylderivatives => Formate. L-Formylkynurenine + H2O <=> Formate + L-Kynurenine (R01959, EC 3.5.1.9). Catalysed by arylformamidase: AFMID (100918127).

[Compounds on the reference map, across all species]
Oxygen; CO2; Ammonia; Pyruvate; Acetyl-CoA; L-Glutamate; 2-Oxoglutarate; Hydrogen peroxide; Acetate; Oxaloacetate; Glycine; Succinate; Glyoxylate; L-Aspartate; Formate; L-Glutamine; L-Serine; Succinyl-CoA; Propanoyl-CoA; Glycerone phosphate; Butanoyl-CoA; (S)-Malate; Citrate; Glycolate; Hydroxypyruvate; 3-Phospho-D-glycerate; Oxalate; D-Glycerate; Glycolaldehyde; Isocitrate; Oxalyl-CoA; Acetoacetyl-CoA; cis-Aconitate; meso-Tartaric acid; 2-Phospho-D-glycerate; (S)-Methylmalonyl-CoA; Formyl-CoA; Crotonoyl-CoA; Pentanoyl-CoA; (R,R)-Tartaric acid; Dihydroxyfumarate; 2-Phosphoglycolate; 4-Hydroxy-2-oxoglutarate; 2-Hydroxy-3-oxopropanoate; D-Ribulose 1,5-bisphosphate; (R)-Methylmalonyl-CoA; Ethylene glycol; Mesaconate; 3-Ethylmalate; 3-Oxalomalate; 3-Propylmalate; Formyl phosphate; 2-Hydroxy-3-oxoadipate; 2-Hydroxy-3-oxosuccinate; trans-2,3-Epoxysuccinate; (R)-3-Hydroxybutanoyl-CoA; L-threo-3-Methylaspartate; L-Malyl-CoA; Iminoaspartate; L-erythro-3-Methylmalyl-CoA; 2-Methylfumaryl-CoA; N-Formylderivatives; (2S)-Ethylmalonyl-CoA; (2S)-Methylsuccinyl-CoA; D-erythro-3-Hydroxyaspartate; (2R)-Ethylmalonyl-CoA; D-Ribulose 1-phosphate

[Modules complete in this genome]
Propanoyl-CoA metabolism, propanoyl-CoA => succinyl-CoA (M00741)
Glycine cleavage system (M00621)

[Related pathways]
Glycolysis / Gluconeogenesis; Citrate cycle (TCA cycle); Pentose phosphate pathway; Ascorbate and aldarate metabolism; Fatty acid degradation; Purine metabolism; Alanine, aspartate and glutamate metabolism; Glycine, serine and threonine metabolism; Cysteine and methionine metabolism; Pyruvate metabolism; Vitamin B6 metabolism; Nitrogen metabolism
